NAD(+) biosynthesis in Malacoplasma iowae DK-CPA

Class: Cofactor biosynthesis. Proteins placed by automatic annotation (unreviewed entries).

Sub-pathway: nicotinate D-ribonucleotide from nicotinate
Step 1 of 1: nicotinate phosphoribosyltransferase (EC 6.3.4.21); nicotinate-nucleotide diphosphorylase (carboxylating) (EC 2.4.2.19). Genes: pncB (P271_725, A0A084U4H6)
  5-phospho-alpha-D-ribose 1-diphosphate + nicotinate + ATP + H2O = nicotinate beta-D-ribonucleotide + ADP + phosphate + diphosphate [RHEA:36163]
  nicotinate beta-D-ribonucleotide + CO2 + diphosphate = quinolinate + 5-phospho-alpha-D-ribose 1-diphosphate + 2 H(+) [RHEA:12733]

Sub-pathway: deamido-NAD(+) from nicotinate D-ribonucleotide
Step 1 of 1: nicotinate-nucleotide adenylyltransferase (EC 2.7.7.18); bis(5'-nucleosyl)-tetraphosphatase (symmetrical) (EC 3.6.1.41). Genes: nadD (P271_286, A0A084U3B4)
  nicotinate beta-D-ribonucleotide + ATP + H(+) = deamido-NAD(+) + diphosphate [RHEA:22860]
  P(1),P(4)-bis(5'-adenosyl) tetraphosphate + H2O = 2 ADP + 2 H(+) [RHEA:24252]

Sub-pathway: NAD(+) from deamido-NAD(+) (ammonia route)
Step 1 of 1: NAD(+) synthase (EC 6.3.1.5). Genes: nadE (P271_40, A0A084U2M9)
  deamido-NAD(+) + NH4(+) + ATP = AMP + diphosphate + NAD(+) + H(+) [RHEA:21188]
